Aminoacyl-tRNA synthetases in Sulfuritalea hydrogenivorans sk43H DSM 22779

Genome GCF_000828635.1 (Betaproteobacteria); 22 of 26 orthologous groups present.

- AlaS, Alanyl-tRNA synthetase (COG0013; EC 6.1.1.7): SUTH_RS03990 (WP_041097265.1, 873 aa)
- ArgS, Arginyl-tRNA synthetase (COG0018; EC 6.1.1.19): SUTH_RS01470 (WP_231851080.1, 589 aa)
- AspS, Aspartyl-tRNA synthetase (COG0173; EC 6.1.1.12): SUTH_RS01695 (WP_041096605.1, 599 aa)
- CysS, Cysteinyl-tRNA synthetase (COG0215; EC 6.1.1.16): SUTH_RS06535 (WP_041098031.1, 456 aa)
- GatA, Asp-tRNAAsn/Glu-tRNAGln amidotransferase A subunit or related amidase (COG0154; EC 6.3.5.7): SUTH_RS01140 (WP_171817411.1, 487 aa)
- GatB, Asp-tRNAAsn/Glu-tRNAGln amidotransferase B subunit (COG0064): SUTH_RS01135 (WP_041096419.1, 493 aa)
- GatC, Asp-tRNAAsn/Glu-tRNAGln amidotransferase C subunit (COG0721): SUTH_RS01145 (WP_041096422.1, 95 aa)
- GlyS, Glycyl-tRNA synthetase beta subunit (COG0751; EC 6.1.1.14): SUTH_RS15600 (WP_041100529.1, 688 aa)
- GlyQ, Glycyl-tRNA synthetase alpha subunit (COG0752; EC 6.1.1.14): SUTH_RS15595 (WP_084207449.1, 314 aa)
- HisS, Histidyl-tRNA synthetase (COG0124; EC 6.1.1.21): SUTH_RS05260 (WP_041097617.1, 435 aa)
- IleS, Isoleucyl-tRNA synthetase (COG0060; EC 6.1.1.5): SUTH_RS04105 (WP_041097303.1, 932 aa)
- LeuS, Leucyl-tRNA synthetase (COG0495; EC 6.1.1.4): SUTH_RS16070 (WP_041100682.1, 872 aa)
- LysU, Lysyl-tRNA synthetase (class II) (COG1190; EC 6.1.1.6): SUTH_RS11775 (WP_041099466.1, 504 aa)
- MetG, Methionyl-tRNA synthetase (COG0143; EC 6.1.1.10): SUTH_RS15875 (WP_197539744.1, 710 aa)
- PheS, Phenylalanyl-tRNA synthetase alpha subunit (COG0016; EC 6.1.1.20): SUTH_RS12130 (WP_041099568.1, 348 aa)
- PheT, Phenylalanyl-tRNA synthetase beta subunit (COG0072; EC 6.1.1.20): SUTH_RS12125 (WP_041099566.1, 792 aa)
- ProS, Prolyl-tRNA synthetase (COG0442; EC 6.1.1.15): SUTH_RS01740 (WP_041101407.1, 579 aa)
- SerS, Seryl-tRNA synthetase (COG0172; EC 6.1.1.11): SUTH_RS04385 (WP_041097384.1, 426 aa)
- TrpS, Tryptophanyl-tRNA synthetase (COG0180; EC 6.1.1.2): SUTH_RS07620 (WP_041098327.1, 400 aa)
- TyrS, Tyrosyl-tRNA synthetase (COG0162; EC 6.1.1.1): SUTH_RS15510 (WP_041100499.1, 395 aa)
- ThrS, Threonyl-tRNA synthetase (COG0441; EC 6.1.1.3): SUTH_RS12150 (WP_041099576.1, 638 aa)
- ValS, Valyl-tRNA synthetase (COG0525; EC 6.1.1.9): SUTH_RS13710 (WP_041100009.1, 943 aa)
Not found in this genome: AsnS (COG0017), GRS1 (COG0423), LysS (COG1384), SepRS (COG2024)
